Lipoprotein biosynthesis (diacylglyceryl transfer) in Saccharophagus degradans 2-40

Class: Protein modification. Proteins placed by automatic annotation (unreviewed entries).

Member: phosphatidylglycerol--prolipoprotein diacylglyceryl transferase (EC 2.5.1.145). Genes: lgt (Sde_0349, Q21NW6)
  L-cysteinyl-[prolipoprotein] + a 1,2-diacyl-sn-glycero-3-phospho-(1'-sn-glycerol) = an S-1,2-diacyl-sn-glyceryl-L-cysteinyl-[prolipoprotein] + sn-glycerol 1-phosphate + H(+) [RHEA:56712]
